Pyrimidine salvage in Thalassococcus S3

Genome GCF_004216475.1 (Alphaproteobacteria); 7 of 11 orthologous groups present.

- Cdd, Cytidine deaminase (COG0295; EC 3.5.4.5): CFI11_RS07360 (WP_130404542.1, 130 aa)
- SsnA, Cytosine deaminase (COG0402; EC 3.5.4.1): CFI11_RS03645 (WP_130403165.1, 476 aa), CFI11_RS05545 (WP_130403867.1, 421 aa), CFI11_RS12580 (WP_130406442.1, 499 aa), CFI11_RS14985 (WP_130407333.1, 455 aa), CFI11_RS16905 (WP_130408019.1, 433 aa), CFI11_RS16910 (WP_130410058.1, 445 aa), CFI11_RS23670 (WP_130410192.1, 451 aa)
- Upp, Uracil phosphoribosyltransferase (COG0035; EC 2.4.2.9): CFI11_RS07375 (WP_130404548.1, 210 aa)
- DeoA, Thymidine phosphorylase (COG0213; EC 2.4.2.4): CFI11_RS07365 (WP_130404544.1, 434 aa)
- NrdA, Ribonucleotide reductase alpha subunit (COG0209; EC 1.17.4.1): CFI11_RS12870 (WP_130406547.1, 1223 aa), CFI11_RS17660 (WP_130408293.1, 753 aa)
- Tdk, Thymidine kinase (COG1435; EC 2.7.1.21): CFI11_RS06820 (WP_130404336.1, 194 aa)
- URH1, Pyrimidine-specific ribonucleoside hydrolase (COG1957; EC 3.2.2.8): CFI11_RS10290 (WP_130405612.1, 313 aa)
Not found in this genome: PyrR (COG2065), Udk (COG0572), NrdB (COG0208), Udp (COG2820)
